One subsystem of ecModel_batch (Yeast-Species-GEMs, ec_Lachancea_thermotolerans_GEM), a genome-scale metabolic model of Lachancea thermotolerans: 192 reactions and 19 genes (part 1 of 2).

reaction | equation | compartment | EC | gene rule | PMID
phosphatidylinositol 4-kinase (1-16:0, 2-16:1), vacuolar membrane | 1-phosphatidyl-1D-myo-inositol (1-16:0, 2-16:1) + ATP -> H+ + ADP + 1-phosphatidyl-1D-myo-inositol 4-phosphate (1-16:0, 2-16:1) | vacuolar membrane | 2.7.1.67 | LSB6 [C5DG90_LACTC] | -
phosphatidylinositol 4-kinase (1-16:1, 2-16:1), vacuolar membrane | ATP + 1-phosphatidyl-1D-myo-inositol (1-16:1, 2-16:1) -> H+ + ADP + 1-phosphatidyl-1D-myo-inositol 4-phosphate (1-16:1, 2-16:1) | vacuolar membrane | 2.7.1.67 | LSB6 [C5DG90_LACTC] | -
phosphatidylinositol 4-kinase (1-18:0, 2-16:1), vacuolar membrane | ATP + 1-phosphatidyl-1D-myo-inositol (1-18:0, 2-16:1) -> H+ + ADP + 1-phosphatidyl-1D-myo-inositol 4-phosphate (1-18:0, 2-16:1) | vacuolar membrane | 2.7.1.67 | LSB6 [C5DG90_LACTC] | -
phosphatidylinositol 4-kinase (1-18:1, 2-16:1), vacuolar membrane | ATP + 1-phosphatidyl-1D-myo-inositol (1-18:1, 2-16:1) -> H+ + ADP + 1-phosphatidyl-1D-myo-inositol 4-phosphate (1-18:1, 2-16:1) | vacuolar membrane | 2.7.1.67 | LSB6 [C5DG90_LACTC] | -
phosphatidylinositol 4-kinase (1-16:0, 2-18:1), vacuolar membrane | ATP + 1-phosphatidyl-1D-myo-inositol (1-16:0, 2-18:1) -> H+ + ADP + 1-phosphatidyl-1D-myo-inositol 4-phosphate (1-16:0, 2-18:1) | vacuolar membrane | 2.7.1.67 | LSB6 [C5DG90_LACTC] | -
phosphatidylinositol 4-kinase (1-16:1, 2-18:1), vacuolar membrane | ATP + 1-phosphatidyl-1D-myo-inositol (1-16:1, 2-18:1) -> H+ + ADP + 1-phosphatidyl-1D-myo-inositol 4-phosphate (1-16:1, 2-18:1) | vacuolar membrane | 2.7.1.67 | LSB6 [C5DG90_LACTC] | -
phosphatidylinositol 4-kinase (1-18:0, 2-18:1), vacuolar membrane | ATP + 1-phosphatidyl-1D-myo-inositol (1-18:0, 2-18:1) -> H+ + ADP + 1-phosphatidyl-1D-myo-inositol 4-phosphate (1-18:0, 2-18:1) | vacuolar membrane | 2.7.1.67 | LSB6 [C5DG90_LACTC] | -
phosphatidylinositol 4-kinase (1-18:1, 2-18:1), vacuolar membrane | ATP + 1-phosphatidyl-1D-myo-inositol (1-18:1, 2-18:1) -> H+ + ADP + 1-phosphatidyl-1D-myo-inositol 4-phosphate (1-18:1, 2-18:1) | vacuolar membrane | 2.7.1.67 | LSB6 [C5DG90_LACTC] | -
phosphatidylinositol 4-kinase (1-16:0, 2-16:1), nucleus | ATP + 1-phosphatidyl-1D-myo-inositol (1-16:0, 2-16:1) -> ADP + H+ + 1-phosphatidyl-1D-myo-inositol 4-phosphate (1-16:0, 2-16:1) | nucleus | 2.7.1.67 | PIK1 [C5DK79_LACTC] | -
PI 4-P 5-kinase (1-16:0, 2-16:1), nucleus | ATP + 1-phosphatidyl-1D-myo-inositol 4-phosphate (1-16:0, 2-16:1) -> ADP + H+ + 1-phosphatidyl-1D-myo-inositol 4,5-bisphosphate (1-16:0, 2-16:1) | nucleus | 2.7.1.68 | MSS4 [C5DKW2_LACTC] | -
PI 4,5-P2 phospholipase C (1-16:0, 2-16:1), nucleus (No1) | H2O [nucleus] + 1-phosphatidyl-1D-myo-inositol 4,5-bisphosphate (1-16:0, 2-16:1) [nucleus] + 3.2023e-07 prot_C5DES3 [cytoplasm] -> 1D-myo-inositol 1,4,5-trisphosphate [nucleus] + H+ [nucleus] + diglyceride (1-16:0, 2-16:1) [nucleus] | several | - | PLC1 [C5DES3_LACTC] | -
inositol-1,4,5-triphosphate 6-kinase, nucleus (No1) | 1D-myo-inositol 1,4,5-trisphosphate [nucleus] + ATP [nucleus] + H+ [nucleus] + 7.8468e-07 prot_C5DL11 [cytoplasm] -> 1D-myo-inositol 1,4,5,6-tetrakisphosphate [nucleus] + ADP [nucleus] | several | - | ARG82 [C5DL11_LACTC] | -
inositol-1,4,5,6- tetrakisphosphate 3-kinase, nucleus (No1) | 1D-myo-inositol 1,4,5,6-tetrakisphosphate [nucleus] + ATP [nucleus] + H+ [nucleus] + 7.8468e-07 prot_C5DL11 [cytoplasm] -> ADP [nucleus] + myo-inositol 1,3,4,5,6-pentakisphosphate [nucleus] | several | - | ARG82 [C5DL11_LACTC] | -
inositol-1,3,4,5,6-pentakisphosphate 2-kinase (No1) | ATP [nucleus] + H+ [nucleus] + myo-inositol 1,3,4,5,6-pentakisphosphate [nucleus] + 0.00037844 prot_C5E3L8 [cytoplasm] -> ADP [nucleus] + myo-inositol hexakisphosphate [nucleus] | several | - | IPK1 [C5E3L8_LACTC] | -
inositol-1,4,5-trisphosphate 3-kinase, nucleus (No1) | 1D-myo-inositol 1,4,5-trisphosphate [nucleus] + ATP [nucleus] + H+ [nucleus] + 7.8468e-07 prot_C5DL11 [cytoplasm] -> 1D-myo-inositol 1,3,4,5-tetrakisphosphate [nucleus] + ADP [nucleus] | several | - | ARG82 [C5DL11_LACTC] | -
inositol-1,3,4,5-triphosphate 6-kinase, nucleus (No1) | 1D-myo-inositol 1,3,4,5-tetrakisphosphate [nucleus] + ATP [nucleus] + H+ [nucleus] + 7.8468e-07 prot_C5DL11 [cytoplasm] -> ADP [nucleus] + myo-inositol 1,3,4,5,6-pentakisphosphate [nucleus] | several | - | ARG82 [C5DL11_LACTC] | -
phosphatidylinositol 4-kinase (1-16:1, 2-16:1), nucleus | ATP + 1-phosphatidyl-1D-myo-inositol (1-16:1, 2-16:1) -> ADP + H+ + 1-phosphatidyl-1D-myo-inositol 4-phosphate (1-16:1, 2-16:1) | nucleus | 2.7.1.67 | PIK1 [C5DK79_LACTC] | -
PI 4-P 5-kinase (1-16:1, 2-16:1), nucleus | ATP + 1-phosphatidyl-1D-myo-inositol 4-phosphate (1-16:1, 2-16:1) -> ADP + H+ + 1-phosphatidyl-1D-myo-inositol 4,5-bisphosphate (1-16:1, 2-16:1) | nucleus | 2.7.1.68 | MSS4 [C5DKW2_LACTC] | -
PI 4,5-P2 phospholipase C (1-16:1, 2-16:1), nucleus (No1) | H2O [nucleus] + 1-phosphatidyl-1D-myo-inositol 4,5-bisphosphate (1-16:1, 2-16:1) [nucleus] + 3.2023e-07 prot_C5DES3 [cytoplasm] -> 1D-myo-inositol 1,4,5-trisphosphate [nucleus] + H+ [nucleus] + diglyceride (1-16:1, 2-16:1) [nucleus] | several | - | PLC1 [C5DES3_LACTC] | -
phosphatidylinositol 4-kinase (1-18:0, 2-16:1), nucleus | ATP + 1-phosphatidyl-1D-myo-inositol (1-18:0, 2-16:1) -> ADP + H+ + 1-phosphatidyl-1D-myo-inositol 4-phosphate (1-18:0, 2-16:1) | nucleus | 2.7.1.67 | PIK1 [C5DK79_LACTC] | -
PI 4-P 5-kinase (1-18:0, 2-16:1), nucleus | ATP + 1-phosphatidyl-1D-myo-inositol 4-phosphate (1-18:0, 2-16:1) -> ADP + H+ + 1-phosphatidyl-1D-myo-inositol 4,5-bisphosphate (1-18:0, 2-16:1) | nucleus | 2.7.1.68 | MSS4 [C5DKW2_LACTC] | -
PI 4,5-P2 phospholipase C (1-18:0, 2-16:1), nucleus (No1) | H2O [nucleus] + 1-phosphatidyl-1D-myo-inositol 4,5-bisphosphate (1-18:0, 2-16:1) [nucleus] + 3.2023e-07 prot_C5DES3 [cytoplasm] -> 1D-myo-inositol 1,4,5-trisphosphate [nucleus] + H+ [nucleus] + diglyceride (1-18:0, 2-16:1) [nucleus] | several | - | PLC1 [C5DES3_LACTC] | -
phosphatidylinositol 4-kinase (1-18:1, 2-16:1), nucleus | ATP + 1-phosphatidyl-1D-myo-inositol (1-18:1, 2-16:1) -> ADP + H+ + 1-phosphatidyl-1D-myo-inositol 4-phosphate (1-18:1, 2-16:1) | nucleus | 2.7.1.67 | PIK1 [C5DK79_LACTC] | -
PI 4-P 5-kinase (1-18:1, 2-16:1), nucleus | ATP + 1-phosphatidyl-1D-myo-inositol 4-phosphate (1-18:1, 2-16:1) -> ADP + H+ + 1-phosphatidyl-1D-myo-inositol 4,5-bisphosphate (1-18:1, 2-16:1) | nucleus | 2.7.1.68 | MSS4 [C5DKW2_LACTC] | -
PI 4,5-P2 phospholipase C (1-18:1, 2-16:1), nucleus (No1) | H2O [nucleus] + 1-phosphatidyl-1D-myo-inositol 4,5-bisphosphate (1-18:1, 2-16:1) [nucleus] + 3.2023e-07 prot_C5DES3 [cytoplasm] -> 1D-myo-inositol 1,4,5-trisphosphate [nucleus] + H+ [nucleus] + diglyceride (1-18:1, 2-16:1) [nucleus] | several | - | PLC1 [C5DES3_LACTC] | -
phosphatidylinositol 4-kinase (1-16:0, 2-18:1), nucleus | ATP + 1-phosphatidyl-1D-myo-inositol (1-16:0, 2-18:1) -> ADP + H+ + 1-phosphatidyl-1D-myo-inositol 4-phosphate (1-16:0, 2-18:1) | nucleus | 2.7.1.67 | PIK1 [C5DK79_LACTC] | -
PI 4-P 5-kinase (1-16:0, 2-18:1), nucleus | ATP + 1-phosphatidyl-1D-myo-inositol 4-phosphate (1-16:0, 2-18:1) -> ADP + H+ + 1-phosphatidyl-1D-myo-inositol 4,5-bisphosphate (1-16:0, 2-18:1) | nucleus | 2.7.1.68 | MSS4 [C5DKW2_LACTC] | -
PI 4,5-P2 phospholipase C (1-16:0, 2-18:1), nucleus (No1) | H2O [nucleus] + 1-phosphatidyl-1D-myo-inositol 4,5-bisphosphate (1-16:0, 2-18:1) [nucleus] + 3.2023e-07 prot_C5DES3 [cytoplasm] -> 1D-myo-inositol 1,4,5-trisphosphate [nucleus] + H+ [nucleus] + diglyceride (1-16:0, 2-18:1) [nucleus] | several | - | PLC1 [C5DES3_LACTC] | -
phosphatidylinositol 4-kinase (1-16:1, 2-18:1), nucleus | ATP + 1-phosphatidyl-1D-myo-inositol (1-16:1, 2-18:1) -> ADP + H+ + 1-phosphatidyl-1D-myo-inositol 4-phosphate (1-16:1, 2-18:1) | nucleus | 2.7.1.67 | PIK1 [C5DK79_LACTC] | -
PI 4-P 5-kinase (1-16:1, 2-18:1), nucleus | ATP + 1-phosphatidyl-1D-myo-inositol 4-phosphate (1-16:1, 2-18:1) -> ADP + H+ + 1-phosphatidyl-1D-myo-inositol 4,5-bisphosphate (1-16:1, 2-18:1) | nucleus | 2.7.1.68 | MSS4 [C5DKW2_LACTC] | -
PI 4,5-P2 phospholipase C (1-16:1, 2-18:1), nucleus (No1) | H2O [nucleus] + 1-phosphatidyl-1D-myo-inositol 4,5-bisphosphate (1-16:1, 2-18:1) [nucleus] + 3.2023e-07 prot_C5DES3 [cytoplasm] -> 1D-myo-inositol 1,4,5-trisphosphate [nucleus] + H+ [nucleus] + diglyceride (1-16:1, 2-18:1) [nucleus] | several | - | PLC1 [C5DES3_LACTC] | -
phosphatidylinositol 4-kinase (1-18:0, 2-18:1), nucleus | ATP + 1-phosphatidyl-1D-myo-inositol (1-18:0, 2-18:1) -> ADP + H+ + 1-phosphatidyl-1D-myo-inositol 4-phosphate (1-18:0, 2-18:1) | nucleus | 2.7.1.67 | PIK1 [C5DK79_LACTC] | -
PI 4-P 5-kinase (1-18:0, 2-18:1), nucleus | ATP + 1-phosphatidyl-1D-myo-inositol 4-phosphate (1-18:0, 2-18:1) -> ADP + H+ + 1-phosphatidyl-1D-myo-inositol 4,5-bisphosphate (1-18:0, 2-18:1) | nucleus | 2.7.1.68 | MSS4 [C5DKW2_LACTC] | -
PI 4,5-P2 phospholipase C (1-18:0, 2-18:1), nucleus (No1) | H2O [nucleus] + 1-phosphatidyl-1D-myo-inositol 4,5-bisphosphate (1-18:0, 2-18:1) [nucleus] + 3.2023e-07 prot_C5DES3 [cytoplasm] -> 1D-myo-inositol 1,4,5-trisphosphate [nucleus] + H+ [nucleus] + diglyceride (1-18:0, 2-18:1) [nucleus] | several | - | PLC1 [C5DES3_LACTC] | -
phosphatidylinositol 4-kinase (1-18:1, 2-18:1), nucleus | ATP + 1-phosphatidyl-1D-myo-inositol (1-18:1, 2-18:1) -> ADP + H+ + 1-phosphatidyl-1D-myo-inositol 4-phosphate (1-18:1, 2-18:1) | nucleus | 2.7.1.67 | PIK1 [C5DK79_LACTC] | -
PI 4-P 5-kinase (1-18:1, 2-18:1), nucleus | ATP + 1-phosphatidyl-1D-myo-inositol 4-phosphate (1-18:1, 2-18:1) -> ADP + H+ + 1-phosphatidyl-1D-myo-inositol 4,5-bisphosphate (1-18:1, 2-18:1) | nucleus | 2.7.1.68 | MSS4 [C5DKW2_LACTC] | -
PI 4,5-P2 phospholipase C (1-18:1, 2-18:1), nucleus (No1) | H2O [nucleus] + 1-phosphatidyl-1D-myo-inositol 4,5-bisphosphate (1-18:1, 2-18:1) [nucleus] + 3.2023e-07 prot_C5DES3 [cytoplasm] -> 1D-myo-inositol 1,4,5-trisphosphate [nucleus] + H+ [nucleus] + diglyceride (1-18:1, 2-18:1) [nucleus] | several | - | PLC1 [C5DES3_LACTC] | -
PI 3-P phosphatase (1-16:0, 2-16:1), ER membrane | H2O + 1-phosphatidyl-1D-myo-inositol 3-phosphate (1-16:0, 2-16:1) -> phosphate + 1-phosphatidyl-1D-myo-inositol (1-16:0, 2-16:1) | endoplasmic reticulum membrane | 3.1.3.- | SAC1 [C5DC84_LACTC] | -
PI 3-P phosphatase (1-16:1, 2-16:1), ER membrane | H2O + 1-phosphatidyl-1D-myo-inositol 3-phosphate (1-16:1, 2-16:1) -> phosphate + 1-phosphatidyl-1D-myo-inositol (1-16:1, 2-16:1) | endoplasmic reticulum membrane | 3.1.3.- | SAC1 [C5DC84_LACTC] | -
PI 3-P phosphatase (1-18:0, 2-16:1), ER membrane | H2O + 1-phosphatidyl-1D-myo-inositol 3-phosphate (1-18:0, 2-16:1) -> phosphate + 1-phosphatidyl-1D-myo-inositol (1-18:0, 2-16:1) | endoplasmic reticulum membrane | 3.1.3.- | SAC1 [C5DC84_LACTC] | -
PI 3-P phosphatase (1-18:1, 2-16:1), ER membrane | H2O + 1-phosphatidyl-1D-myo-inositol 3-phosphate (1-18:1, 2-16:1) -> phosphate + 1-phosphatidyl-1D-myo-inositol (1-18:1, 2-16:1) | endoplasmic reticulum membrane | 3.1.3.- | SAC1 [C5DC84_LACTC] | -
PI 3-P phosphatase (1-16:0, 2-18:1), ER membrane | H2O + 1-phosphatidyl-1D-myo-inositol 3-phosphate (1-16:0, 2-18:1) -> phosphate + 1-phosphatidyl-1D-myo-inositol (1-16:0, 2-18:1) | endoplasmic reticulum membrane | 3.1.3.- | SAC1 [C5DC84_LACTC] | -
PI 3-P phosphatase (1-16:1, 2-18:1), ER membrane | H2O + 1-phosphatidyl-1D-myo-inositol 3-phosphate (1-16:1, 2-18:1) -> phosphate + 1-phosphatidyl-1D-myo-inositol (1-16:1, 2-18:1) | endoplasmic reticulum membrane | 3.1.3.- | SAC1 [C5DC84_LACTC] | -
PI 3-P phosphatase (1-18:0, 2-18:1), ER membrane | H2O + 1-phosphatidyl-1D-myo-inositol 3-phosphate (1-18:0, 2-18:1) -> phosphate + 1-phosphatidyl-1D-myo-inositol (1-18:0, 2-18:1) | endoplasmic reticulum membrane | 3.1.3.- | SAC1 [C5DC84_LACTC] | -
PI 3-P phosphatase (1-18:1, 2-18:1), ER membrane | H2O + 1-phosphatidyl-1D-myo-inositol 3-phosphate (1-18:1, 2-18:1) -> phosphate + 1-phosphatidyl-1D-myo-inositol (1-18:1, 2-18:1) | endoplasmic reticulum membrane | 3.1.3.- | SAC1 [C5DC84_LACTC] | -
PI 3-P phosphatase (1-16:0, 2-16:1), Golgi membrane | H2O + 1-phosphatidyl-1D-myo-inositol 3-phosphate (1-16:0, 2-16:1) -> phosphate + 1-phosphatidyl-1D-myo-inositol (1-16:0, 2-16:1) | Golgi membrane | 3.1.3.- | SAC1 [C5DC84_LACTC] | -
phosphatidylinositol 4-kinase (1-16:0, 2-16:1), Golgi membrane | 1-phosphatidyl-1D-myo-inositol (1-16:0, 2-16:1) + ATP -> H+ + ADP + 1-phosphatidyl-1D-myo-inositol 4-phosphate (1-16:0, 2-16:1) | Golgi membrane | 2.7.1.67 | FRQ1 [C5DJE6_LACTC] and PIK1 [C5DK79_LACTC] | -
PI 4-P phosphatase (1-16:0, 2-16:1), Golgi membrane | H2O + 1-phosphatidyl-1D-myo-inositol 4-phosphate (1-16:0, 2-16:1) -> phosphate + 1-phosphatidyl-1D-myo-inositol (1-16:0, 2-16:1) | Golgi membrane | 3.1.3.- | SAC1 [C5DC84_LACTC] | -
PI 3-P phosphatase (1-16:1, 2-16:1), Golgi membrane | H2O + 1-phosphatidyl-1D-myo-inositol 3-phosphate (1-16:1, 2-16:1) -> phosphate + 1-phosphatidyl-1D-myo-inositol (1-16:1, 2-16:1) | Golgi membrane | 3.1.3.- | SAC1 [C5DC84_LACTC] | -
phosphatidylinositol 4-kinase (1-16:1, 2-16:1), Golgi membrane | ATP + 1-phosphatidyl-1D-myo-inositol (1-16:1, 2-16:1) -> H+ + ADP + 1-phosphatidyl-1D-myo-inositol 4-phosphate (1-16:1, 2-16:1) | Golgi membrane | 2.7.1.67 | FRQ1 [C5DJE6_LACTC] and PIK1 [C5DK79_LACTC] | -
PI 4-P phosphatase (1-16:1, 2-16:1), Golgi membrane | H2O + 1-phosphatidyl-1D-myo-inositol 4-phosphate (1-16:1, 2-16:1) -> phosphate + 1-phosphatidyl-1D-myo-inositol (1-16:1, 2-16:1) | Golgi membrane | 3.1.3.- | SAC1 [C5DC84_LACTC] | -
PI 3-P phosphatase (1-18:0, 2-16:1), Golgi membrane | H2O + 1-phosphatidyl-1D-myo-inositol 3-phosphate (1-18:0, 2-16:1) -> phosphate + 1-phosphatidyl-1D-myo-inositol (1-18:0, 2-16:1) | Golgi membrane | 3.1.3.- | SAC1 [C5DC84_LACTC] | -
phosphatidylinositol 4-kinase (1-18:0, 2-16:1), Golgi membrane | ATP + 1-phosphatidyl-1D-myo-inositol (1-18:0, 2-16:1) -> H+ + ADP + 1-phosphatidyl-1D-myo-inositol 4-phosphate (1-18:0, 2-16:1) | Golgi membrane | 2.7.1.67 | FRQ1 [C5DJE6_LACTC] and PIK1 [C5DK79_LACTC] | -
PI 4-P phosphatase (1-18:0, 2-16:1), Golgi membrane | H2O + 1-phosphatidyl-1D-myo-inositol 4-phosphate (1-18:0, 2-16:1) -> phosphate + 1-phosphatidyl-1D-myo-inositol (1-18:0, 2-16:1) | Golgi membrane | 3.1.3.- | SAC1 [C5DC84_LACTC] | -
PI 3-P phosphatase (1-18:1, 2-16:1), Golgi membrane | H2O + 1-phosphatidyl-1D-myo-inositol 3-phosphate (1-18:1, 2-16:1) -> phosphate + 1-phosphatidyl-1D-myo-inositol (1-18:1, 2-16:1) | Golgi membrane | 3.1.3.- | SAC1 [C5DC84_LACTC] | -
phosphatidylinositol 4-kinase (1-18:1, 2-16:1), Golgi membrane | ATP + 1-phosphatidyl-1D-myo-inositol (1-18:1, 2-16:1) -> H+ + ADP + 1-phosphatidyl-1D-myo-inositol 4-phosphate (1-18:1, 2-16:1) | Golgi membrane | 2.7.1.67 | FRQ1 [C5DJE6_LACTC] and PIK1 [C5DK79_LACTC] | -
PI 4-P phosphatase (1-18:1, 2-16:1), Golgi membrane | H2O + 1-phosphatidyl-1D-myo-inositol 4-phosphate (1-18:1, 2-16:1) -> phosphate + 1-phosphatidyl-1D-myo-inositol (1-18:1, 2-16:1) | Golgi membrane | 3.1.3.- | SAC1 [C5DC84_LACTC] | -
PI 3-P phosphatase (1-16:0, 2-18:1), Golgi membrane | H2O + 1-phosphatidyl-1D-myo-inositol 3-phosphate (1-16:0, 2-18:1) -> phosphate + 1-phosphatidyl-1D-myo-inositol (1-16:0, 2-18:1) | Golgi membrane | 3.1.3.- | SAC1 [C5DC84_LACTC] | -
phosphatidylinositol 4-kinase (1-16:0, 2-18:1), Golgi membrane | ATP + 1-phosphatidyl-1D-myo-inositol (1-16:0, 2-18:1) -> H+ + ADP + 1-phosphatidyl-1D-myo-inositol 4-phosphate (1-16:0, 2-18:1) | Golgi membrane | 2.7.1.67 | FRQ1 [C5DJE6_LACTC] and PIK1 [C5DK79_LACTC] | -
PI 4-P phosphatase (1-16:0, 2-18:1), Golgi membrane | H2O + 1-phosphatidyl-1D-myo-inositol 4-phosphate (1-16:0, 2-18:1) -> phosphate + 1-phosphatidyl-1D-myo-inositol (1-16:0, 2-18:1) | Golgi membrane | 3.1.3.- | SAC1 [C5DC84_LACTC] | -
PI 3-P phosphatase (1-16:1, 2-18:1), Golgi membrane | H2O + 1-phosphatidyl-1D-myo-inositol 3-phosphate (1-16:1, 2-18:1) -> phosphate + 1-phosphatidyl-1D-myo-inositol (1-16:1, 2-18:1) | Golgi membrane | 3.1.3.- | SAC1 [C5DC84_LACTC] | -
phosphatidylinositol 4-kinase (1-16:1, 2-18:1), Golgi membrane | ATP + 1-phosphatidyl-1D-myo-inositol (1-16:1, 2-18:1) -> H+ + ADP + 1-phosphatidyl-1D-myo-inositol 4-phosphate (1-16:1, 2-18:1) | Golgi membrane | 2.7.1.67 | FRQ1 [C5DJE6_LACTC] and PIK1 [C5DK79_LACTC] | -
PI 4-P phosphatase (1-16:1, 2-18:1), Golgi membrane | H2O + 1-phosphatidyl-1D-myo-inositol 4-phosphate (1-16:1, 2-18:1) -> phosphate + 1-phosphatidyl-1D-myo-inositol (1-16:1, 2-18:1) | Golgi membrane | 3.1.3.- | SAC1 [C5DC84_LACTC] | -
PI 3-P phosphatase (1-18:0, 2-18:1), Golgi membrane | H2O + 1-phosphatidyl-1D-myo-inositol 3-phosphate (1-18:0, 2-18:1) -> phosphate + 1-phosphatidyl-1D-myo-inositol (1-18:0, 2-18:1) | Golgi membrane | 3.1.3.- | SAC1 [C5DC84_LACTC] | -
phosphatidylinositol 4-kinase (1-18:0, 2-18:1), Golgi membrane | ATP + 1-phosphatidyl-1D-myo-inositol (1-18:0, 2-18:1) -> H+ + ADP + 1-phosphatidyl-1D-myo-inositol 4-phosphate (1-18:0, 2-18:1) | Golgi membrane | 2.7.1.67 | FRQ1 [C5DJE6_LACTC] and PIK1 [C5DK79_LACTC] | -
PI 4-P phosphatase (1-18:0, 2-18:1), Golgi membrane | H2O + 1-phosphatidyl-1D-myo-inositol 4-phosphate (1-18:0, 2-18:1) -> phosphate + 1-phosphatidyl-1D-myo-inositol (1-18:0, 2-18:1) | Golgi membrane | 3.1.3.- | SAC1 [C5DC84_LACTC] | -
PI 3-P phosphatase (1-18:1, 2-18:1), Golgi membrane | H2O + 1-phosphatidyl-1D-myo-inositol 3-phosphate (1-18:1, 2-18:1) -> phosphate + 1-phosphatidyl-1D-myo-inositol (1-18:1, 2-18:1) | Golgi membrane | 3.1.3.- | SAC1 [C5DC84_LACTC] | -
phosphatidylinositol 4-kinase (1-18:1, 2-18:1), Golgi membrane | ATP + 1-phosphatidyl-1D-myo-inositol (1-18:1, 2-18:1) -> H+ + ADP + 1-phosphatidyl-1D-myo-inositol 4-phosphate (1-18:1, 2-18:1) | Golgi membrane | 2.7.1.67 | FRQ1 [C5DJE6_LACTC] and PIK1 [C5DK79_LACTC] | -
PI 4-P phosphatase (1-18:1, 2-18:1), Golgi membrane | H2O + 1-phosphatidyl-1D-myo-inositol 4-phosphate (1-18:1, 2-18:1) -> phosphate + 1-phosphatidyl-1D-myo-inositol (1-18:1, 2-18:1) | Golgi membrane | 3.1.3.- | SAC1 [C5DC84_LACTC] | -
PI 4-P phosphatase (1-16:0, 2-16:1), ER membrane | H2O + 1-phosphatidyl-1D-myo-inositol 4-phosphate (1-16:0, 2-16:1) -> phosphate + 1-phosphatidyl-1D-myo-inositol (1-16:0, 2-16:1) | endoplasmic reticulum membrane | 3.1.3.- | SAC1 [C5DC84_LACTC] | -
PI 4-P phosphatase (1-16:1, 2-16:1), ER membrane | H2O + 1-phosphatidyl-1D-myo-inositol 4-phosphate (1-16:1, 2-16:1) -> phosphate + 1-phosphatidyl-1D-myo-inositol (1-16:1, 2-16:1) | endoplasmic reticulum membrane | 3.1.3.- | SAC1 [C5DC84_LACTC] | -
PI 4-P phosphatase (1-18:0, 2-16:1), ER membrane | H2O + 1-phosphatidyl-1D-myo-inositol 4-phosphate (1-18:0, 2-16:1) -> phosphate + 1-phosphatidyl-1D-myo-inositol (1-18:0, 2-16:1) | endoplasmic reticulum membrane | 3.1.3.- | SAC1 [C5DC84_LACTC] | -
PI 4-P phosphatase (1-18:1, 2-16:1), ER membrane | H2O + 1-phosphatidyl-1D-myo-inositol 4-phosphate (1-18:1, 2-16:1) -> phosphate + 1-phosphatidyl-1D-myo-inositol (1-18:1, 2-16:1) | endoplasmic reticulum membrane | 3.1.3.- | SAC1 [C5DC84_LACTC] | -
PI 4-P phosphatase (1-16:0, 2-18:1), ER membrane | H2O + 1-phosphatidyl-1D-myo-inositol 4-phosphate (1-16:0, 2-18:1) -> phosphate + 1-phosphatidyl-1D-myo-inositol (1-16:0, 2-18:1) | endoplasmic reticulum membrane | 3.1.3.- | SAC1 [C5DC84_LACTC] | -
PI 4-P phosphatase (1-16:1, 2-18:1), ER membrane | H2O + 1-phosphatidyl-1D-myo-inositol 4-phosphate (1-16:1, 2-18:1) -> phosphate + 1-phosphatidyl-1D-myo-inositol (1-16:1, 2-18:1) | endoplasmic reticulum membrane | 3.1.3.- | SAC1 [C5DC84_LACTC] | -
PI 4-P phosphatase (1-18:0, 2-18:1), ER membrane | H2O + 1-phosphatidyl-1D-myo-inositol 4-phosphate (1-18:0, 2-18:1) -> phosphate + 1-phosphatidyl-1D-myo-inositol (1-18:0, 2-18:1) | endoplasmic reticulum membrane | 3.1.3.- | SAC1 [C5DC84_LACTC] | -
PI 4-P phosphatase (1-18:1, 2-18:1), ER membrane | H2O + 1-phosphatidyl-1D-myo-inositol 4-phosphate (1-18:1, 2-18:1) -> phosphate + 1-phosphatidyl-1D-myo-inositol (1-18:1, 2-18:1) | endoplasmic reticulum membrane | 3.1.3.- | SAC1 [C5DC84_LACTC] | -
PI 3,5-P2 phosphatase (1-16:0, 2-16:1), cell envelope | H2O + 1-phosphatidyl-1D-myo-inositol 3,5-bisphosphate (1-16:0, 2-16:1) -> 1-phosphatidyl-1D-myo-inositol 3-phosphate (1-16:0, 2-16:1) + phosphate | cell envelope | 3.1.3.-, 3.1.3.36 | INP52 [C5DJ29_LACTC] or INP53 [YOR109W] | -
PI 3-P phosphatase (1-16:0, 2-16:1), cell envelope | H2O + 1-phosphatidyl-1D-myo-inositol 3-phosphate (1-16:0, 2-16:1) -> 1-phosphatidyl-1D-myo-inositol (1-16:0, 2-16:1) + phosphate | cell envelope | 3.1.3.-, 3.1.3.36 | INP52 [C5DJ29_LACTC] or INP53 [YOR109W] | -
phosphatidylinositol 4-kinase (1-16:0, 2-16:1), cell envelope | ATP + 1-phosphatidyl-1D-myo-inositol (1-16:0, 2-16:1) -> H+ + ADP + 1-phosphatidyl-1D-myo-inositol 4-phosphate (1-16:0, 2-16:1) | cell envelope | 2.7.1.67 | LSB6 [C5DG90_LACTC] or STT4 [C5DGA2_LACTC] | -
PI 4-P 5-kinase (1-16:0, 2-16:1), cell envelope | ATP + 1-phosphatidyl-1D-myo-inositol 4-phosphate (1-16:0, 2-16:1) -> H+ + ADP + 1-phosphatidyl-1D-myo-inositol 4,5-bisphosphate (1-16:0, 2-16:1) | cell envelope | 2.7.1.68 | MSS4 [C5DKW2_LACTC] | -
PI 4,5-P2 phosphatase (1-16:0, 2-16:1), cell envelope | 1-phosphatidyl-1D-myo-inositol 4,5-bisphosphate (1-16:0, 2-16:1) + H2O -> 1-phosphatidyl-1D-myo-inositol 4-phosphate (1-16:0, 2-16:1) + phosphate | cell envelope | 3.1.3.-, 3.1.3.36 | INP51 [YIL002C] or INP52 [C5DJ29_LACTC] or INP53 [YOR109W] | -
PI 4-P phosphatase (1-16:0, 2-16:1), cell envelope | 1-phosphatidyl-1D-myo-inositol 4-phosphate (1-16:0, 2-16:1) + H2O -> 1-phosphatidyl-1D-myo-inositol (1-16:0, 2-16:1) + phosphate | cell envelope | 3.1.3.-, 3.1.3.36 | INP52 [C5DJ29_LACTC] or INP53 [YOR109W] | -
PI 3,5-P2 phosphatase (1-16:1, 2-16:1), cell envelope | H2O + 1-phosphatidyl-1D-myo-inositol 3,5-bisphosphate (1-16:1, 2-16:1) -> phosphate + 1-phosphatidyl-1D-myo-inositol 3-phosphate (1-16:1, 2-16:1) | cell envelope | 3.1.3.-, 3.1.3.36 | INP52 [C5DJ29_LACTC] or INP53 [YOR109W] | -
PI 3-P phosphatase (1-16:1, 2-16:1), cell envelope | H2O + 1-phosphatidyl-1D-myo-inositol 3-phosphate (1-16:1, 2-16:1) -> 1-phosphatidyl-1D-myo-inositol (1-16:1, 2-16:1) + phosphate | cell envelope | 3.1.3.-, 3.1.3.36 | INP52 [C5DJ29_LACTC] or INP53 [YOR109W] | -
phosphatidylinositol 4-kinase (1-16:1, 2-16:1), cell envelope | ATP + 1-phosphatidyl-1D-myo-inositol (1-16:1, 2-16:1) -> H+ + ADP + 1-phosphatidyl-1D-myo-inositol 4-phosphate (1-16:1, 2-16:1) | cell envelope | 2.7.1.67 | LSB6 [C5DG90_LACTC] or STT4 [C5DGA2_LACTC] | -
PI 4-P 5-kinase (1-16:1, 2-16:1), cell envelope | ATP + 1-phosphatidyl-1D-myo-inositol 4-phosphate (1-16:1, 2-16:1) -> H+ + ADP + 1-phosphatidyl-1D-myo-inositol 4,5-bisphosphate (1-16:1, 2-16:1) | cell envelope | 2.7.1.68 | MSS4 [C5DKW2_LACTC] | -
PI 4,5-P2 phosphatase (1-16:1, 2-16:1), cell envelope | 1-phosphatidyl-1D-myo-inositol 4,5-bisphosphate (1-16:1, 2-16:1) + H2O -> 1-phosphatidyl-1D-myo-inositol 4-phosphate (1-16:1, 2-16:1) + phosphate | cell envelope | 3.1.3.-, 3.1.3.36 | INP51 [YIL002C] or INP52 [C5DJ29_LACTC] or INP53 [YOR109W] | -
PI 4-P phosphatase (1-16:1, 2-16:1), cell envelope | 1-phosphatidyl-1D-myo-inositol 4-phosphate (1-16:1, 2-16:1) + H2O -> 1-phosphatidyl-1D-myo-inositol (1-16:1, 2-16:1) + phosphate | cell envelope | 3.1.3.-, 3.1.3.36 | INP52 [C5DJ29_LACTC] or INP53 [YOR109W] | -
PI 3,5-P2 phosphatase (1-18:0, 2-16:1), cell envelope | H2O + 1-phosphatidyl-1D-myo-inositol 3,5-bisphosphate (1-18:0, 2-16:1) -> phosphate + 1-phosphatidyl-1D-myo-inositol 3-phosphate (1-18:0, 2-16:1) | cell envelope | 3.1.3.-, 3.1.3.36 | INP52 [C5DJ29_LACTC] or INP53 [YOR109W] | -
PI 3-P phosphatase (1-18:0, 2-16:1), cell envelope | H2O + 1-phosphatidyl-1D-myo-inositol 3-phosphate (1-18:0, 2-16:1) -> 1-phosphatidyl-1D-myo-inositol (1-18:0, 2-16:1) + phosphate | cell envelope | 3.1.3.-, 3.1.3.36 | INP52 [C5DJ29_LACTC] or INP53 [YOR109W] | -
phosphatidylinositol 4-kinase (1-18:0, 2-16:1), cell envelope | ATP + 1-phosphatidyl-1D-myo-inositol (1-18:0, 2-16:1) -> H+ + ADP + 1-phosphatidyl-1D-myo-inositol 4-phosphate (1-18:0, 2-16:1) | cell envelope | 2.7.1.67 | LSB6 [C5DG90_LACTC] or STT4 [C5DGA2_LACTC] | -
PI 4-P 5-kinase (1-18:0, 2-16:1), cell envelope | ATP + 1-phosphatidyl-1D-myo-inositol 4-phosphate (1-18:0, 2-16:1) -> H+ + ADP + 1-phosphatidyl-1D-myo-inositol 4,5-bisphosphate (1-18:0, 2-16:1) | cell envelope | 2.7.1.68 | MSS4 [C5DKW2_LACTC] | -
PI 4,5-P2 phosphatase (1-18:0, 2-16:1), cell envelope | 1-phosphatidyl-1D-myo-inositol 4,5-bisphosphate (1-18:0, 2-16:1) + H2O -> 1-phosphatidyl-1D-myo-inositol 4-phosphate (1-18:0, 2-16:1) + phosphate | cell envelope | 3.1.3.-, 3.1.3.36 | INP51 [YIL002C] or INP52 [C5DJ29_LACTC] or INP53 [YOR109W] | -
PI 4-P phosphatase (1-18:0, 2-16:1), cell envelope | 1-phosphatidyl-1D-myo-inositol 4-phosphate (1-18:0, 2-16:1) + H2O -> 1-phosphatidyl-1D-myo-inositol (1-18:0, 2-16:1) + phosphate | cell envelope | 3.1.3.-, 3.1.3.36 | INP52 [C5DJ29_LACTC] or INP53 [YOR109W] | -
PI 3,5-P2 phosphatase (1-18:1, 2-16:1), cell envelope | H2O + 1-phosphatidyl-1D-myo-inositol 3,5-bisphosphate (1-18:1, 2-16:1) -> phosphate + 1-phosphatidyl-1D-myo-inositol 3-phosphate (1-18:1, 2-16:1) | cell envelope | 3.1.3.-, 3.1.3.36 | INP52 [C5DJ29_LACTC] or INP53 [YOR109W] | -
PI 3-P phosphatase (1-18:1, 2-16:1), cell envelope | H2O + 1-phosphatidyl-1D-myo-inositol 3-phosphate (1-18:1, 2-16:1) -> 1-phosphatidyl-1D-myo-inositol (1-18:1, 2-16:1) + phosphate | cell envelope | 3.1.3.-, 3.1.3.36 | INP52 [C5DJ29_LACTC] or INP53 [YOR109W] | -
phosphatidylinositol 4-kinase (1-18:1, 2-16:1), cell envelope | ATP + 1-phosphatidyl-1D-myo-inositol (1-18:1, 2-16:1) -> H+ + ADP + 1-phosphatidyl-1D-myo-inositol 4-phosphate (1-18:1, 2-16:1) | cell envelope | 2.7.1.67 | LSB6 [C5DG90_LACTC] or STT4 [C5DGA2_LACTC] | -
PI 4-P 5-kinase (1-18:1, 2-16:1), cell envelope | ATP + 1-phosphatidyl-1D-myo-inositol 4-phosphate (1-18:1, 2-16:1) -> H+ + ADP + 1-phosphatidyl-1D-myo-inositol 4,5-bisphosphate (1-18:1, 2-16:1) | cell envelope | 2.7.1.68 | MSS4 [C5DKW2_LACTC] | -
PI 4,5-P2 phosphatase (1-18:1, 2-16:1), cell envelope | 1-phosphatidyl-1D-myo-inositol 4,5-bisphosphate (1-18:1, 2-16:1) + H2O -> 1-phosphatidyl-1D-myo-inositol 4-phosphate (1-18:1, 2-16:1) + phosphate | cell envelope | 3.1.3.-, 3.1.3.36 | INP51 [YIL002C] or INP52 [C5DJ29_LACTC] or INP53 [YOR109W] | -
PI 4-P phosphatase (1-18:1, 2-16:1), cell envelope | 1-phosphatidyl-1D-myo-inositol 4-phosphate (1-18:1, 2-16:1) + H2O -> 1-phosphatidyl-1D-myo-inositol (1-18:1, 2-16:1) + phosphate | cell envelope | 3.1.3.-, 3.1.3.36 | INP52 [C5DJ29_LACTC] or INP53 [YOR109W] | -
PI 3,5-P2 phosphatase (1-16:0, 2-18:1), cell envelope | H2O + 1-phosphatidyl-1D-myo-inositol 3,5-bisphosphate (1-16:0, 2-18:1) -> phosphate + 1-phosphatidyl-1D-myo-inositol 3-phosphate (1-16:0, 2-18:1) | cell envelope | 3.1.3.-, 3.1.3.36 | INP52 [C5DJ29_LACTC] or INP53 [YOR109W] | -
PI 3-P phosphatase (1-16:0, 2-18:1), cell envelope | H2O + 1-phosphatidyl-1D-myo-inositol 3-phosphate (1-16:0, 2-18:1) -> 1-phosphatidyl-1D-myo-inositol (1-16:0, 2-18:1) + phosphate | cell envelope | 3.1.3.-, 3.1.3.36 | INP52 [C5DJ29_LACTC] or INP53 [YOR109W] | -

Subsystem: Inositol phosphate metabolism